Heme synthesis in Streptococcus thermophilus ND03
Subsystem of AGORA2 Streptococcus thermophilus ND03, a genome-scale metabolic model of Streptococcus thermophilus ND03, version 2.01. It holds 7 reactions and 2 genes.

1. Ferrochelatase, Cytosol
   Fe2+ + Protoporphyrin -> 2 H+ + Protoheme  (cytosol)
   Genes: STND_RS04525

2. glutamate-1-semialdehyde aminotransferase, EC 5.4.3.8
   L-Glutamate 1-semialdehyde <-> 5-Amino-4-oxopentanoate  (cytosol)

3. Porphobilinogen Synthase, EC 4.2.1.24
   2 5-Amino-4-oxopentanoate -> 2 H2O + H+ + Porphobilinogen  (cytosol)

4. Hydroxymethylbilane Synthase, EC 2.5.1.61, 4.3.1.8
   H2O + 4 Porphobilinogen -> Hydroxymethylbilane + 4 Ammonium  (cytosol)

5. Uroporphyrinogen-Iii Synthase, EC 4.2.1.75
   Hydroxymethylbilane -> H2O + Uroporphyrinogen III  (cytosol)

6. Uroporphyrinogen Decarboxylase (Uroporphyrinogen Iii), EC 4.1.1.37
   4 H+ + Uroporphyrinogen III -> 4 CO2 + Coproporphyrinogen III  (cytosol)

7. Coproporphyrinogen Oxidase (O2 Required), EC 1.3.3.3
   Coproporphyrinogen III + 2 H+ + O2 -> 2 CO2 + 2 H2O + Protoporphyrinogen IX  (cytosol)
   Genes: STND_RS05920